protein > synthesis > ribosomal protein > prokaryotic > non-organellar > 30S subunit;protein > synthesis > ribosomal protein > prokaryotic > unknown organellar > 30S subunit > S12;protein > synthesis > ribosomal protein > prokaryotic > mitochondrion > 50S subunit > L2;protein
Chlamydomonas reinhardtii, MapMan bin assignment (MapMan 3, JGI v5.5)

Parent bin: protein > synthesis > ribosomal protein > prokaryotic > non-organellar > 30S subunit;protein > synthesis > ribosomal protein > prokaryotic > unknown organellar > 30S subunit > S12;protein > synthesis > ribosomal protein > prokaryotic > mitochondrion > 50S subunit
Child terms with annotated genes: protein > synthesis > ribosomal protein > prokaryotic > non-organellar > 30S subunit;protein > synthesis > ribosomal protein > prokaryotic > unknown organellar > 30S subunit > S12;protein > synthesis > ribosomal protein > prokaryotic > mitochondrion > 50S subunit > L2;protein > synthesis (1)

protein > synthesis > ribosomal protein > prokaryotic > non-organellar > 30S subunit;protein > synthesis > ribosomal protein > prokaryotic > unknown organellar > 30S subunit > S12;protein > synthesis > ribosomal protein > prokaryotic > mitochondrion > 50S subunit > L2;protein > synthesis (1):
CHLRE_02g144400v5
